Pyruvate oxidation in Magnetospira QH-2

Genome GCF_000968135.1 (Alphaproteobacteria); 7 of 10 orthologous groups present.

- AcoB, Pyruvate/2-oxoglutarate/acetoin dehydrogenase complex, dehydrogenase (E1) component, beta subunit (COG0022; EC 1.2.4.1): MGMAQ_RS05360 (WP_046020731.1, 347 aa), MGMAQ_RS09845 (WP_046021410.1, 454 aa)
  N(6)-[(R)-lipoyl]-L-lysyl-[protein] + pyruvate + H(+) = N(6)-[(R)-S(8)-acetyldihydrolipoyl]-L-lysyl-[protein] + CO2
- AceF, Pyruvate/2-oxoglutarate dehydrogenase complex, dihydrolipoamide acyltransferase (E2) component (COG0508; EC 2.3.1.12): MGMAQ_RS09840 (WP_046021409.1, 427 aa), MGMAQ_RS09845 (WP_046021410.1, 454 aa), MGMAQ_RS17390 (WP_198409216.1, 435 aa)
  N(6)-[(R)-dihydrolipoyl]-L-lysyl-[protein] + acetyl-CoA = N(6)-[(R)-S(8)-acetyldihydrolipoyl]-L-lysyl-[protein] + CoA
- PorA, Pyruvate:ferredoxin oxidoreductase or related 2-oxoacid:ferredoxin oxidoreductase, alpha subunit (COG0674; EC 1.2.7.1): MGMAQ_RS08335 (WP_046021176.1, 390 aa), MGMAQ_RS14370 (WP_082085457.1, 563 aa)
  2 oxidized [2Fe-2S]-[ferredoxin] + pyruvate + CoA = 2 reduced [2Fe-2S]-[ferredoxin] + acetyl-CoA + CO2 + H(+)
- PorB, Pyruvate:ferredoxin oxidoreductase or related 2-oxoacid:ferredoxin oxidoreductase, beta subunit (COG1013; EC 1.2.7.1): MGMAQ_RS08340 (WP_082085340.1, 355 aa), MGMAQ_RS14365 (WP_046022084.1, 278 aa)
  2 oxidized [2Fe-2S]-[ferredoxin] + pyruvate + CoA = 2 reduced [2Fe-2S]-[ferredoxin] + acetyl-CoA + CO2 + H(+)
- PorG, Pyruvate:ferredoxin oxidoreductase or related 2-oxoacid:ferredoxin oxidoreductase, gamma subunit (COG1014; EC 1.2.7.1): MGMAQ_RS08330 (WP_046021175.1, 191 aa), MGMAQ_RS14370 (WP_082085457.1, 563 aa), MGMAQ_RS14925 (WP_046022176.1, 202 aa)
  2 oxidized [2Fe-2S]-[ferredoxin] + pyruvate + CoA = 2 reduced [2Fe-2S]-[ferredoxin] + acetyl-CoA + CO2 + H(+)
- AcoA, TPP-dependent pyruvate or acetoin dehydrogenase subunit alpha (COG1071; EC 1.2.4.1): MGMAQ_RS05365 (WP_252508682.1, 298 aa), MGMAQ_RS09850 (WP_082085365.1, 342 aa)
  N(6)-[(R)-lipoyl]-L-lysyl-[protein] + pyruvate + H(+) = N(6)-[(R)-S(8)-acetyldihydrolipoyl]-L-lysyl-[protein] + CO2
- PorD, Pyruvate:ferredoxin oxidoreductase or related 2-oxoacid:ferredoxin oxidoreductase, delta subunit (COG1144; EC 1.2.7.1): MGMAQ_RS08345 (WP_046021177.1, 563 aa), MGMAQ_RS10175 (WP_046021461.1, 649 aa)
  2 oxidized [2Fe-2S]-[ferredoxin] + pyruvate + CoA = 2 reduced [2Fe-2S]-[ferredoxin] + acetyl-CoA + CO2 + H(+)
Not found in this genome: PflD (COG1882), AceE (COG2609), PDC1 (COG3961)
